# Cucsa.308770 targets

Organism: Cucumis sativus
Source: PlantRegMap
Method: promoter scan with the factor's binding motif, no further support

Genes with the motif in their promoter (358):
Cucsa.126270, Cucsa.131920, Cucsa.160900, Cucsa.141610, Cucsa.340270, Cucsa.362730, Cucsa.193860, Cucsa.088670, Cucsa.320480, Cucsa.126460, Cucsa.057920, Cucsa.059100, Cucsa.164780, Cucsa.015350, Cucsa.134360, Cucsa.105990, Cucsa.352730, Cucsa.058830, Cucsa.144300, Cucsa.177170, Cucsa.350710, Cucsa.045140, Cucsa.372150, Cucsa.034680, Cucsa.242560,
Cucsa.285120, Cucsa.009970, Cucsa.339330, Cucsa.200340, Cucsa.042510, Cucsa.268990, Cucsa.112730, Cucsa.378480, Cucsa.194080, Cucsa.213010, Cucsa.356450, Cucsa.065730, Cucsa.369240, Cucsa.139490, Cucsa.083450, Cucsa.296050, Cucsa.311840, Cucsa.175920, Cucsa.351260, Cucsa.086960, Cucsa.041960, Cucsa.350720, Cucsa.125520, Cucsa.300520, Cucsa.124040,
Cucsa.072640, Cucsa.143010, Cucsa.167000, Cucsa.140220, Cucsa.289010, Cucsa.180460, Cucsa.284730, Cucsa.388030, Cucsa.003850, Cucsa.220250, Cucsa.302920, Cucsa.046670, Cucsa.051000, Cucsa.303490, Cucsa.125550, Cucsa.199990, Cucsa.345830, Cucsa.076410, Cucsa.252280, Cucsa.057810, Cucsa.199000, Cucsa.186150, Cucsa.140390, Cucsa.310330, Cucsa.318830,
Cucsa.306580, Cucsa.013890, Cucsa.255010, Cucsa.116340, Cucsa.318790, Cucsa.148330, Cucsa.136780, Cucsa.197950, Cucsa.001820, Cucsa.245730, Cucsa.153340, Cucsa.101970, Cucsa.362940, Cucsa.097260, Cucsa.167170, Cucsa.090680, Cucsa.383120, Cucsa.091660, Cucsa.232410, Cucsa.011610, Cucsa.079760, Cucsa.017930, Cucsa.077920, Cucsa.127070, Cucsa.130670,
Cucsa.360140, Cucsa.127840, Cucsa.179750, Cucsa.084240, Cucsa.132300, Cucsa.184530, Cucsa.128430, Cucsa.205400, Cucsa.086820, Cucsa.126150, Cucsa.010840, Cucsa.266030, Cucsa.012920, Cucsa.163310, Cucsa.167180, Cucsa.232470, Cucsa.057850, Cucsa.239350, Cucsa.078750, Cucsa.271840, Cucsa.318850, Cucsa.125280, Cucsa.099810, Cucsa.176360, Cucsa.289460,
Cucsa.322010, Cucsa.292820, Cucsa.112750, Cucsa.273610, Cucsa.119020, Cucsa.044060, Cucsa.267160, Cucsa.132560, Cucsa.134450, Cucsa.102230, Cucsa.388530, Cucsa.282570, Cucsa.289040, Cucsa.132550, Cucsa.172890, Cucsa.336970, Cucsa.156150, Cucsa.236590, Cucsa.104460, Cucsa.234280, Cucsa.371010, Cucsa.256500, Cucsa.043090, Cucsa.075550, Cucsa.121970,
Cucsa.320500, Cucsa.153260, Cucsa.176190, Cucsa.088400, Cucsa.342990, Cucsa.066110, Cucsa.284400, Cucsa.275490, Cucsa.302420, Cucsa.322700, Cucsa.352830, Cucsa.258050, Cucsa.031420, Cucsa.066540, Cucsa.311480, Cucsa.175930, Cucsa.117870, Cucsa.160950, Cucsa.346060, Cucsa.253520, Cucsa.054660, Cucsa.065620, Cucsa.160910, Cucsa.391740, Cucsa.126770,
Cucsa.280810, Cucsa.309280, Cucsa.367190, Cucsa.112700, Cucsa.313460, Cucsa.127950, Cucsa.160380, Cucsa.342730, Cucsa.060580, Cucsa.197860, Cucsa.291770, Cucsa.355860, Cucsa.153630, Cucsa.142100, Cucsa.046650, Cucsa.312730, Cucsa.350580, Cucsa.318670, Cucsa.378560, Cucsa.147650, Cucsa.359380, Cucsa.066590, Cucsa.062050, Cucsa.067670, Cucsa.098800,
Cucsa.104310, Cucsa.342280, Cucsa.004990, Cucsa.116570, Cucsa.384830, Cucsa.149320, Cucsa.234080, Cucsa.101510, Cucsa.148340, Cucsa.257670, Cucsa.266970, Cucsa.312850, Cucsa.374420, Cucsa.102210, Cucsa.284230, Cucsa.041890, Cucsa.357620, Cucsa.090500, Cucsa.213170, Cucsa.352740, Cucsa.057820, Cucsa.207370, Cucsa.172180, Cucsa.170630, Cucsa.074760,
Cucsa.104910, Cucsa.079920, Cucsa.011790, Cucsa.256030, Cucsa.135550, Cucsa.306800, Cucsa.156270, Cucsa.339970, Cucsa.343700, Cucsa.117660, Cucsa.292620, Cucsa.199930, Cucsa.252420, Cucsa.085770, Cucsa.180610, Cucsa.386750, Cucsa.003840, Cucsa.002980, Cucsa.192680, Cucsa.364980, Cucsa.258660, Cucsa.252480, Cucsa.322690, Cucsa.310160, Cucsa.197470,
Cucsa.241960, Cucsa.152600, Cucsa.206810, Cucsa.017060, Cucsa.242090, Cucsa.056250, Cucsa.275680, Cucsa.073260, Cucsa.092160, Cucsa.378490, Cucsa.213480, Cucsa.332390, Cucsa.391940, Cucsa.151640, Cucsa.394200, Cucsa.060040, Cucsa.257020, Cucsa.241440, Cucsa.363590, Cucsa.316090, Cucsa.383200, Cucsa.293990, Cucsa.180570, Cucsa.058380, Cucsa.337650,
Cucsa.275630, Cucsa.046530, Cucsa.255600, Cucsa.126050, Cucsa.202330, Cucsa.226990, Cucsa.184400, Cucsa.393910, Cucsa.077570, Cucsa.377830, Cucsa.101500, Cucsa.107320, Cucsa.123720, Cucsa.261430, Cucsa.161510, Cucsa.112850, Cucsa.237590, Cucsa.127900, Cucsa.311560, Cucsa.398150, Cucsa.176600, Cucsa.254870, Cucsa.099600, Cucsa.187410, Cucsa.352990,
Cucsa.339380, Cucsa.143840, Cucsa.318610, Cucsa.029910, Cucsa.231900, Cucsa.384950, Cucsa.252690, Cucsa.161720, Cucsa.078080, Cucsa.058260, Cucsa.357630, Cucsa.109230, Cucsa.017820, Cucsa.327620, Cucsa.176760, Cucsa.202350, Cucsa.258790, Cucsa.031430, Cucsa.142820, Cucsa.286450, Cucsa.342510, Cucsa.107760, Cucsa.157390, Cucsa.272560, Cucsa.156970,
Cucsa.204880, Cucsa.077360, Cucsa.255070, Cucsa.102810, Cucsa.286440, Cucsa.005770, Cucsa.094780, Cucsa.349540, Cucsa.322800, Cucsa.394260, Cucsa.394410, Cucsa.150050, Cucsa.103550, Cucsa.261770, Cucsa.392390, Cucsa.088150, Cucsa.047690, Cucsa.118500, Cucsa.112020, Cucsa.045910, Cucsa.209360, Cucsa.280670, Cucsa.094290, Cucsa.075500, Cucsa.128250,
Cucsa.026540, Cucsa.355710, Cucsa.150080, Cucsa.098760, Cucsa.123670, Cucsa.343210, Cucsa.357580, Cucsa.097470
